Organism: Streptomyces lasalocidi. Proteins placed by automatic annotation (unreviewed entries).

Member: N-acetylmuramic acid 6-phosphate etherase (EC 4.2.1.126). Genes: murQ (E4U91_15760, A0A4U5WJX7)
  N-acetyl-D-muramate 6-phosphate + H2O = N-acetyl-D-glucosamine 6-phosphate + (R)-lactate [RHEA:26410]

Pathway: N-acetylmuramate degradation (amino-sugar metabolism) in Streptomyces lasalocidi.
